A KEGG organism pathway
Organism: Canis lupus familiaris (dog) (Eukaryotes > Animals > Mammals > Carnivora)
The steps and any description are KEGG's general ones. This genome's genes are matched to them by orthology.

Reaction sequence 1:
Step 1: Dolichyl phosphate D-mannose + [Protein]-L-serine => (Man)1 (Ser/Thr)1. Dolichyl phosphate D-mannose + [Protein]-L-serine <=> Dolichyl phosphate + G13027 (R07620, EC 2.4.1.109). Catalysed by dolichyl-phosphate-mannose-protein mannosyltransferase: POMT2 (480400), POMT1 (608039).
Step 2: (Man)1 (Ser/Thr)1 => (GlcNAc)1 (Man)1 (Ser/Thr)1. UDP-N-acetyl-D-glucosamine + G13027 <=> UDP + G13087 (R11407, EC 2.4.1.312). Catalysed by protein O-mannose beta-1,4-N-acetylglucosaminyltransferase: POMGNT2 (485621).
Step 3: (GlcNAc)1 (Man)1 (Ser/Thr)1 => O-mannose core M3. G13087 + UDP-N-acetyl-D-galactosamine <=> O-mannose core M3 + UDP (R12292, EC 2.4.1.313). Catalysed by beta-1,3-N-acetylgalactosaminyltransferase 2: B3GALNT2 (479196).
Step 4: O-mannose core M3 => Phospho-core M3. O-mannose core M3 + ATP <=> Phospho-core M3 + ADP (R12293, EC 2.7.1.183). Catalysed by glycoprotein-mannosyl O6-kinase: POMK (482834).
Step 5: New starting compound: CTP + D-Ribitol 5-phosphate => CDP-ribitol. CTP + D-Ribitol 5-phosphate <=> Diphosphate + CDP-ribitol (R02921, EC 2.7.7.40). Catalysed by D-ribitol-5-phosphate cytidylyltransferase: CRPPA (100687645).
Step 6: CDP-ribitol + Phospho-core M3 => (GalNAc)1 (GlcNAc)1 (Man)1 (Rib-ol)1 (P)2 (Ser/Thr)1. Phospho-core M3 + CDP-ribitol <=> G13093 + CMP (R12294, EC 2.7.8.-). Catalysed by fukutin: FKTN (481652).
Step 7: (GalNAc)1 (GlcNAc)1 (Man)1 (Rib-ol)1 (P)2 (Ser/Thr)1 => (GalNAc)1 (GlcNAc)1 (Man)1 (Rib-ol)2 (P)3 (Ser/Thr)1. G13093 + CDP-ribitol <=> G13094 + CMP (R12295, EC 2.7.8.-). Catalysed by fukutin-related protein: FKRP (484426).
Step 8: (GalNAc)1 (GlcNAc)1 (Man)1 (Rib-ol)2 (P)3 (Ser/Thr)1 => (GalNAc)1 (GlcNAc)1 (Man)1 (Rib-ol)2 (Xyl)1 (P)3 (Ser/Thr)1. UDP-D-xylose + G13094 <=> UDP + G13095 (R12244, EC 2.4.2.61). Catalysed by alpha-dystroglycan beta1,4-xylosyltransferase: RXYLT1 (608152).
Step 9: (GalNAc)1 (GlcNAc)1 (Man)1 (Rib-ol)2 (Xyl)1 (P)3 (Ser/Thr)1 => (GalNAc)1 (GlcA)1 (GlcNAc)1 (Man)1 (Rib-ol)2 (Xyl)1 (P)3 (Ser/Thr)1. G13095 + UDP-D-glucuronate <=> G13096 + UDP (R12296, EC 2.4.1.-). Catalysed by beta-1,4-glucuronyltransferase 1: B4GAT1 (476013).
Step 10: (GalNAc)1 (GlcA)1 (GlcNAc)1 (Man)1 (Rib-ol)2 (Xyl)1 (P)3 (Ser/Thr)1 => (GalNAc)1 (GlcA)1 (GlcNAc)1 (Man)1 (Rib-ol)2 (Xyl)2 (P)3 (Ser/Thr)1. G13096 + UDP-D-xylose <=> G13097 + UDP (R12297, EC 2.4.2.-). Catalysed by glycosyltransferase-like protein LARGE: LARGE1 (474521), LARGE2 (483638).
Step 11: (GalNAc)1 (GlcA)1 (GlcNAc)1 (Man)1 (Rib-ol)2 (Xyl)2 (P)3 (Ser/Thr)1 => (GalNAc)1 (GlcA)2 (GlcNAc)1 (Man)1 (Rib-ol)2 (Xyl)2 (P)3 (Ser/Thr)1. G13097 + UDP-D-glucuronate <=> G13098 + UDP (R12298, EC 2.4.1.-). Catalysed by glycosyltransferase-like protein LARGE: LARGE1, LARGE2.

Further reactions:
* (Man)1 (Ser/Thr)1 => (GlcNAc)1 (Man)1 (Ser/Thr)1. UDP-N-acetyl-D-glucosamine + G13027 <=> UDP + G13026 (R07619, EC 2.4.1.-). Catalysed by beta-1,2-N-acetylglucosaminyltransferase: POMGNT1 (482511).
* (GlcNAc)1 (Man)1 (Ser/Thr)1 => (GlcNAc)2 (Man)1 (Ser/Thr)1. UDP-N-acetyl-D-glucosamine + G13026 <=> UDP + G13028 (R07621, EC 2.4.1.-). Catalysed by mannosyl alpha-1,6-glycoprotein beta-1,6-N-acetyl-glucosaminyltransferase, isozyme B: MGAT5B (483337).

Other genes on the map:
* B3GAT1 (489265): galactosylgalactosylxylosylprotein 3-beta-glucuronosyltransferase 1 [K00735; EC 2.4.1.135]
* ST3GAL3 (610736): LOW QUALITY PROTEIN: CMP-N-acetylneuraminate-beta-1,4-galactoside alpha-2,3-sialyltransferase [K00781; EC 2.4.3.6]
* FUT9 (449027): 4-galactosyl-N-acetylglucosaminide 3-alpha-L-fucosyltransferase 9 [K03663; EC 2.4.1.152]
* FUT4 (100682680): alpha-(1,3)-fucosyltransferase 4 isoform X5 [K07632; EC 2.4.1.-]
* B4GALT1 (481579): beta-1,4-galactosyltransferase 1 [K07966; EC 2.4.1.22, 2.4.1.90, 2.4.1.38, 2.4.1.-]
* B4GALT2 (482527): beta-1,4-galactosyltransferase 2 isoform X2 [K07967; EC 2.4.1.22, 2.4.1.90, 2.4.1.38, 2.4.1.-]
* 476397: beta-1,4-galactosyltransferase 3-like isoform X1 [K07968; EC 2.4.1.90, 2.4.1.38, 2.4.1.-]
* B4GALT3 (488650): beta-1,4-galactosyltransferase 3 [K07968; EC 2.4.1.90, 2.4.1.38, 2.4.1.-]
* CHST10 (474555): carbohydrate sulfotransferase 10 isoform X1 [K09674; EC 2.8.2.-]
* B3GAT2 (481875): galactosylgalactosylxylosylprotein 3-beta-glucuronosyltransferase 2 [K10157; EC 2.4.1.135]

Name of this pathway: Mannose type O-glycan biosynthesis - Canis lupus familiaris (dog)
KEGG pathway cfa00515
Class: Metabolism > Glycan biosynthesis and metabolism

Biosynthesis of mammalian O-mannosyl glycans is initiated by the transfer of mannose from mannose-P-Dol to serine or threonine residue, followed by extensions with N-acetylglucosamine (GlcNAc) and galactose (Gal) to generate core M1, M2 and M3 glycans. Core M1 and M2 glycans can then be further attached by fucose residues, sialic acid terminals and sulfatded glucuroinc acid terminals. Core M3 glycan is involved in the synthesis of alpha-dystroglycan, a heavily glycosylated protein found in muscle and brain tissues. Core M3 glycan contains a tandem repeat of ribitol 5-phosphate (Rbo5P) and -alpha3-GlcA-beta3-Xyl- repeating structures. Defects of genes encoding core glycans and modified core M3 glycans are associated with various congenital diseases, such as muscular dystrophies caused by reduced O-mannosylation of alpha-dystroglycan in skeletal muscles.

Modules complete in this genome:
* O-glycan biosynthesis, mannose type (core M3) (M00872)
